A KEGG organism pathway
Organism: Candidatus Liberibacter africanus (Prokaryotes > Bacteria > Alphaproteobacteria > Liberibacter)
Projected from a reference pathway through KEGG orthologs, so not all of it need apply to this organism.

Reaction sequence 1:
(1) L-Aspartate => 4-Phospho-L-aspartate. ATP + L-Aspartate <=> ADP + 4-Phospho-L-aspartate (R00480, EC 2.7.2.4). Catalysed by aspartate kinase: G293_00615.
(2) 4-Phospho-L-aspartate => L-Aspartate 4-semialdehyde. L-Aspartate 4-semialdehyde + Orthophosphate + NADP+ <=> 4-Phospho-L-aspartate + NADPH + H+ (R02291, EC 1.2.1.11). Catalysed by aspartate-semialdehyde dehydrogenase: G293_01210.
(3) L-Aspartate 4-semialdehyde => (2S,4S)-4-Hydroxy-2,3,4,5-tetrahydrodipicolinate. L-Aspartate 4-semialdehyde + Pyruvate <=> (2S,4S)-4-Hydroxy-2,3,4,5-tetrahydrodipicolinate + H2O (R10147, EC 4.3.3.7). Catalysed by 4-hydroxy-tetrahydrodipicolinate synthase: G293_01045.
(4) (2S,4S)-4-Hydroxy-2,3,4,5-tetrahydrodipicolinate => 2,3,4,5-Tetrahydrodipicolinate. 2,3,4,5-Tetrahydrodipicolinate + NAD+ + H2O <=> (2S,4S)-4-Hydroxy-2,3,4,5-tetrahydrodipicolinate + NADH + H+ (R04198, EC 1.17.1.8). Catalysed by 4-hydroxy-tetrahydrodipicolinate reductase: G293_01060. Alternatively: 2,3,4,5-Tetrahydrodipicolinate + NADP+ + H2O <=> (2S,4S)-4-Hydroxy-2,3,4,5-tetrahydrodipicolinate + NADPH + H+ (R04199, EC 1.17.1.8). Catalysed by 4-hydroxy-tetrahydrodipicolinate reductase: G293_01060.
(5) 2,3,4,5-Tetrahydrodipicolinate => N-Succinyl-2-L-amino-6-oxoheptanedioate. Succinyl-CoA + 2,3,4,5-Tetrahydrodipicolinate + H2O <=> CoA + N-Succinyl-2-L-amino-6-oxoheptanedioate (R04365, EC 2.3.1.117). Catalysed by 2,3,4,5-tetrahydropyridine-2,6-dicarboxylate N-succinyltransferase: G293_02450.
(6) N-Succinyl-2-L-amino-6-oxoheptanedioate <=> N-Succinyl-LL-2,6-diaminoheptanedioate. N-Succinyl-LL-2,6-diaminoheptanedioate + 2-Oxoglutarate <=> N-Succinyl-2-L-amino-6-oxoheptanedioate + L-Glutamate (R04475, EC 2.6.1.17). Catalysed by acetylornithine/N-succinyldiaminopimelate aminotransferase: G293_02975.
(7) N-Succinyl-LL-2,6-diaminoheptanedioate => LL-2,6-Diaminoheptanedioate. N-Succinyl-LL-2,6-diaminoheptanedioate + H2O <=> Succinate + LL-2,6-Diaminoheptanedioate (R02734, EC 3.5.1.18). Catalysed by succinyl-diaminopimelate desuccinylase: G293_02455.
(8) LL-2,6-Diaminoheptanedioate <=> meso-2,6-Diaminoheptanedioate (R02735, EC 5.1.1.7). Catalysed by diaminopimelate epimerase: G293_01880.
(9) meso-2,6-Diaminoheptanedioate => L-Lysine. meso-2,6-Diaminoheptanedioate <=> L-Lysine + CO2 (R00451, EC 4.1.1.20). Catalysed by diaminopimelate decarboxylase: G293_01705.

Further reactions:
- meso-2,6-Diaminoheptanedioate => UDP-N-acetylmuramoyl-L-alanyl-gamma-D-glutamyl-meso-2,6-diaminopimelate. ATP + UDP-N-acetylmuramoyl-L-alanyl-D-glutamate + meso-2,6-Diaminoheptanedioate <=> ADP + Orthophosphate + UDP-N-acetylmuramoyl-L-alanyl-gamma-D-glutamyl-meso-2,6-diaminopimelate (R02788, EC 6.3.2.13). Catalysed by UDP-N-acetylmuramoyl-L-alanyl-D-glutamate--2,6-diaminopimelate ligase: G293_05160.
- UDP-N-acetylmuramoyl-L-alanyl-gamma-D-glutamyl-meso-2,6-diaminopimelate => UDP-N-acetylmuramoyl-L-alanyl-D-glutamyl-6-carboxy-L-lysyl-D-alanyl-D-alanine. ATP + UDP-N-acetylmuramoyl-L-alanyl-gamma-D-glutamyl-meso-2,6-diaminopimelate + D-Alanyl-D-alanine <=> ADP + Orthophosphate + UDP-N-acetylmuramoyl-L-alanyl-D-glutamyl-6-carboxy-L-lysyl-D-alanyl-D-alanine (R04617, EC 6.3.2.10). Catalysed by UDP-N-acetylmuramoyl-tripeptide--D-alanyl-D-alanine ligase: G293_05150, G293_05155.
- L-Homoserine <=> L-Aspartate 4-semialdehyde. L-Homoserine + NAD+ <=> L-Aspartate 4-semialdehyde + NADH + H+ (R01773, EC 1.1.1.3). Catalysed by homoserine dehydrogenase: G293_04035.
- L-Homoserine <=> L-Aspartate 4-semialdehyde. L-Homoserine + NADP+ <=> L-Aspartate 4-semialdehyde + NADPH + H+ (R01775, EC 1.1.1.3). Catalysed by homoserine dehydrogenase: G293_04035.

Name of this pathway: Lysine biosynthesis - Candidatus Liberibacter africanus
KEGG pathway lau00300
Class: Metabolism > Amino acid metabolism

Modules complete in this genome:
- Lysine biosynthesis, succinyl-DAP pathway, aspartate => lysine (M00016)
